Organism: Spirodela polyrhiza
Source: MapMan bin assignment (MapMan store resource 545)

MAP-kinase (7):
spipo3g0030000, spipo15g0017000, spipo23g0026100, spipo9g0013500, spipo29g0005800, spipo6g0069800, spipo28g0026400

MapMan bin: Protein modification > phosphorylation > protein dual-specifity phosphatase families
Identifier: 18.4.27
Parent bin: Protein modification > phosphorylation
Child terms with annotated genes: Protein modification > phosphorylation > protein dual-specifity phosphatase families > MAP-kinase phosphatase (7)
